IAA biosynthesis VI (via indole-3-acetamide)

Organism: Lathyrus sativus
Source: Plant Reactome R-LST-1119388; GO: obsolete indoleacetic acid biosynthetic process via tryptophan (GO:0009848)

Inferred computationally, by protein orthology, from the curated rice pathway; names of forms and residue numbers follow that pathway's proteins.

Part of: Hormone signaling, transport, and metabolism

Steps:

Step 1: indole acetamide hydrolase/amidase
Inputs: indole-3-acetamide + H2O
Outputs: IAA + NH3
Compartment: cytosol
Enzyme or catalyst: gene-LATHSAT_LOCUS25003, amidase activity (EC 3.5.1.4)
Where:
  IAA = indole-3-acetic acid

Members (1): gene-LATHSAT_LOCUS25003